Tyrosine, Tryptophan, and Phenylalanine Metabolism in Roseibaca calidilacus HL 91
Subsystem of EMBL GEMs Roseibaca calidilacus HL 91, a genome-scale metabolic model of Roseibaca calidilacus HL 91. It holds 19 reactions and 22 genes.
The model file names no subsystems; reactions are grouped by the subsystem or pathway that their identifiers have in BiGG, VMH, KEGG or MetaCyc, so a group may be only a fragment of its pathway.

- D-Erythrose 4-phosphate + H2O + Phosphoenolpyruvate => 2-Dehydro-3-deoxy-D-arabino-heptonate 7-phosphate + Phosphate in the cytosol. 3-deoxy-D-arabino-heptulosonate 7-phosphate synthetase (EC 2.5.1.54), encoded by WP_072247560.1.
- 2-Dehydro-3-deoxy-D-arabino-heptonate 7-phosphate => 3-Dehydroquinate + Phosphate in the cytosol. 3-dehydroquinate synthase (EC 4.2.3.4), encoded by WP_072246476.1.
- 3-Dehydroquinate => 3-Dehydroshikimate + H2O in the cytosol. 3-dehydroquinate dehydratase, irreversible (EC 4.2.1.10), encoded by WP_072244273.1.
- 3-Dehydroshikimate + H+ + NADPH <=> NADP+ + Shikimate in the cytosol. Shikimate dehydrogenase (EC 1.1.1.282), encoded by WP_072247318.1.
- ATP + Shikimate => ADP + H+ + Shikimate 5-phosphate in the cytosol. Shikimate kinase (EC 2.7.1.71), encoded by WP_072247664.1.
- Phosphoenolpyruvate + Shikimate 5-phosphate <=> 5-O-(1-Carboxyvinyl)-3-phosphoshikimate + Phosphate in the cytosol. 3-phosphoshikimate 1-carboxyvinyltransferase (EC 2.5.1.19), encoded by WP_072245419.1.
- 5-O-(1-Carboxyvinyl)-3-phosphoshikimate => Chorismate + Phosphate in the cytosol. Chorismate synthase (EC 4.2.3.5), encoded by WP_072247249.1.
- Chorismate + L-Glutamine => Anthranilate + L-Glutamate + H+ + Pyruvate in the cytosol. Anthranilate synthase (EC 4.1.3.27), encoded by WP_072244466.1 and WP_072245797.1.
- Anthranilate + 5-Phospho-alpha-D-ribose 1-diphosphate => Diphosphate + N-(5-Phospho-D-ribosyl)anthranilate in the cytosol. Anthranilate phosphoribosyltransferase (EC 2.4.2.18), encoded by WP_072244726.1.
- N-(5-Phospho-D-ribosyl)anthranilate => 1-(2-Carboxyphenylamino)-1-deoxy-D-ribulose 5-phosphate in the cytosol. Phosphoribosylanthranilate isomerase (irreversible) (EC 5.3.1.24), encoded by WP_072246037.1.
- 1-(2-Carboxyphenylamino)-1-deoxy-D-ribulose 5-phosphate + H+ => C'-(3-Indolyl)-glycerol 3-phosphate + CO2 + H2O in the cytosol. Indole-3-glycerol-phosphate synthase (EC 4.1.1.48), encoded by WP_072244467.1.
- C'-(3-Indolyl)-glycerol 3-phosphate + L-Serine => Glyceraldehyde 3-phosphate + H2O + L-Tryptophan in the cytosol. Tryptophan synthase (indoleglycerol phosphate) (EC 4.2.1.20), encoded by WP_072244235.1 and WP_072246601.1.
- C'-(3-Indolyl)-glycerol 3-phosphate => Glyceraldehyde 3-phosphate + Indole in the cytosol. Tryptophan synthase (indoleglycerol phosphate) (EC 4.2.1.20), encoded by WP_072244235.1.
- Indole + L-Serine => H2O + L-Tryptophan in the cytosol. Tryptophan synthase (indole) (EC 4.2.1.20), encoded by WP_072246601.1.
- 2-Oxoglutarate + L-Phenylalanine <=> L-Glutamate + Phenylpyruvate in the cytosol. Phenylalanine transaminase (EC 2.6.1.9), encoded by WP_072244456.1 or WP_072246125.1 or WP_072246870.1 or WP_072246942.1 or WP_072247398.1 or WP_072247753.1.
- 2-Oxoglutarate + L-Tyrosine <=> 3-(4-Hydroxyphenyl)pyruvate + L-Glutamate in the cytosol. Tyrosine transaminase (EC 2.6.1.1, 2.6.1.5, 2.6.1.57), encoded by WP_072244456.1 or WP_072246870.1 or WP_072247398.1.
- Chorismate => Prephenate in the cytosol. Chorismate mutase (EC 5.4.99.5), no gene assigned.
- NAD+ + Prephenate => 3-(4-Hydroxyphenyl)pyruvate + CO2 + NADH in the cytosol. Prephenate dehydrogenase (EC 1.3.1.12), encoded by WP_072245419.1 or WP_072247399.1.
- H+ + Prephenate => CO2 + H2O + Phenylpyruvate in the cytosol. Prephenate dehydratase (EC 4.2.1.91), encoded by WP_072247247.1.